Organism: Pseudorhodoplanes sinuspersici RIPI110, genome GCF_002119765.1 (Alphaproteobacteria); 10 of 11 orthologous groups of one pathway present.

- PrsA, Phosphoribosylpyrophosphate synthetase (COG0462; EC 2.7.6.1): CAK95_RS13525 (WP_086088391.1, 316 aa)
- HisG, ATP phosphoribosyltransferase (COG0040; EC 2.4.2.17): CAK95_RS13240 (WP_086088342.1, 323 aa)
- HisI2, Phosphoribosyl-ATP pyrophosphohydrolase (COG0140; EC 3.6.1.31): CAK95_RS04685 (WP_086086881.1, 135 aa), CAK95_RS29880 (WP_245303681.1, 111 aa)
- HisI1, Phosphoribosyl-AMP cyclohydrolase (COG0139; EC 3.5.4.19): CAK95_RS20835 (WP_086089656.1, 142 aa)
- HisA, Phosphoribosylformimino-5-aminoimidazole carboxamide ribonucleotide (ProFAR) isomerase (COG0106; EC 5.3.1.16): CAK95_RS07990 (WP_086087433.1, 246 aa)
- HisF, Imidazole glycerol-phosphate, synthase subunit (COG0107; EC 4.3.2.10): CAK95_RS07985 (WP_086087432.1, 259 aa)
- HisH, Imidazole glycerol-phosphate synthase, glutamine amidotransferase subunit (COG0118; EC 4.3.2.10): CAK95_RS07995 (WP_086087434.1, 216 aa)
- HisB2, Imidazole glycerol-phosphate dehydratase (COG0131; EC 4.2.1.19): CAK95_RS08005 (WP_086087436.1, 197 aa)
- HisB1/GmhB, Histidinol phosphatase, HAD superfamily (COG0241; EC 3.1.3.15): CAK95_RS17585 (WP_086089083.1, 173 aa)
- HisD, Histidinol dehydrogenase (COG0141; EC 1.1.1.23): CAK95_RS11305 (WP_086088013.1, 431 aa), CAK95_RS16190 (WP_086088840.1, 435 aa)
Not found in this genome: HIS2 (COG1387)

Pathway or system: Histidine biosynthesis.
